Pathway: Pantothenate and CoA biosynthesis - Xanthomonas hortorum pv. gardneri
KEGG pathway xga00770
Organism: Xanthomonas hortorum pv. gardneri (Prokaryotes > Bacteria > other Gammaproteobacteria > Xanthomonas)
Genes are placed on KEGG's reference pathway by orthology. The organism may not use every step.
Class: Metabolism > Metabolism of cofactors and vitamins

[Pantothenate biosynthesis, valine/L-aspartate => pantothenate (module M00119, complete in this genome)]
1. L-Valine <=> 3-Methyl-2-oxobutanoic acid. L-Valine + 2-Oxoglutarate <=> 3-Methyl-2-oxobutanoic acid + L-Glutamate (R01214, EC 2.6.1.42). Catalysed by branched-chain amino acid aminotransferase: BI317_05435.
2. 3-Methyl-2-oxobutanoic acid => 2-Dehydropantoate. 5,10-Methylenetetrahydrofolate + 3-Methyl-2-oxobutanoic acid + H2O <=> Tetrahydrofolate + 2-Dehydropantoate (R01226, EC 2.1.2.11). Catalysed by 3-methyl-2-oxobutanoate hydroxymethyltransferase: BI317_14150.
3. 2-Dehydropantoate <=> (R)-Pantoate. (R)-Pantoate + NADP+ <=> 2-Dehydropantoate + NADPH + H+ (R02472, EC 1.1.1.169). Catalysed by 2-dehydropantoate 2-reductase: BI317_02335.
4. New starting compound: L-Aspartate => beta-Alanine. L-Aspartate <=> beta-Alanine + CO2 (R00489, EC 4.1.1.11). Catalysed by aspartate 1-decarboxylase: BI317_14140.
5. (R)-Pantoate + beta-Alanine => Pantothenate. ATP + (R)-Pantoate + beta-Alanine <=> AMP + Diphosphate + Pantothenate (R02473, EC 6.3.2.1). Catalysed by pantoate--beta-alanine ligase: BI317_14145.

[Coenzyme A biosynthesis, pantothenate => CoA (module M00120, complete in this genome)]
1. Pantothenate => D-4'-Phosphopantothenate. ATP + Pantothenate <=> ADP + D-4'-Phosphopantothenate (R03018, EC 2.7.1.33). Catalysed by type III pantothenate kinase: BI317_02580.
2. D-4'-Phosphopantothenate => (R)-4'-Phosphopantothenoyl-L-cysteine. CTP + D-4'-Phosphopantothenate + L-Cysteine <=> CMP + Diphosphate + (R)-4'-Phosphopantothenoyl-L-cysteine (R04231, EC 6.3.2.5). Catalysed by phosphopantothenoylcysteine decarboxylase / phosphopantothenate---cysteine ligase: BI317_02950.
3. (R)-4'-Phosphopantothenoyl-L-cysteine => Pantetheine 4'-phosphate. (R)-4'-Phosphopantothenoyl-L-cysteine <=> Pantetheine 4'-phosphate + CO2 (R03269, EC 4.1.1.36). Catalysed by phosphopantothenoylcysteine decarboxylase / phosphopantothenate---cysteine ligase: BI317_02950.
4. Pantetheine 4'-phosphate <=> Dephospho-CoA. ATP + Pantetheine 4'-phosphate <=> Diphosphate + Dephospho-CoA (R03035, EC 2.7.7.3). Catalysed by pantetheine-phosphate adenylyltransferase: BI317_10195.
5. Dephospho-CoA => CoA. ATP + Dephospho-CoA <=> ADP + CoA (R00130, EC 2.7.1.24). Catalysed by dephospho-CoA kinase: BI317_18175.

[Further reactions]
* 3-Aminopropanal => beta-Alanine. 3-Aminopropanal + NAD+ + H2O <=> beta-Alanine + NADH + H+ (R00904, EC 1.2.1.3). Catalysed by aldehyde dehydrogenase (NAD+): BI317_05230.
* Pantetheine 4'-phosphate <=> Dephospho-CoA. Dephospho-CoA + H2O <=> Pantetheine 4'-phosphate + AMP (R03036, EC 3.6.1.9). Catalysed by nucleoside triphosphate diphosphatase: BI317_17260.
* CoA + Apo-[acyl-carrier protein] => Acyl-carrier protein + Adenosine 3',5'-bisphosphate. CoA + Apo-[acyl-carrier protein] <=> Adenosine 3',5'-bisphosphate + Acyl-carrier protein (R01625, EC 2.7.8.-). Catalysed by 4'-phosphopantetheinyl transferase: BI317_01920.
* Pyruvate => (S)-2-Acetolactate. (S)-2-Acetolactate + CO2 <=> 2 Pyruvate (R00226, EC 2.2.1.6). Catalysed by acetolactate synthase I/II/III large subunit: BI317_19375; acetolactate synthase II small subunit: BI317_19380.
* (S)-2-Acetolactate => (R)-2,3-Dihydroxy-3-methylbutanoate. (R)-2,3-Dihydroxy-3-methylbutanoate + NADP+ <=> (S)-2-Acetolactate + NADPH + H+ (R04439, EC 1.1.1.86). Catalysed by ketol-acid reductoisomerase: BI317_19370.
* (R)-2,3-Dihydroxy-3-methylbutanoate => 3-Methyl-2-oxobutanoic acid. (R)-2,3-Dihydroxy-3-methylbutanoate <=> 3-Methyl-2-oxobutanoic acid + H2O (R04441, EC 4.2.1.9). Catalysed by dihydroxy-acid dehydratase: BI317_22155.
* Pantetheine => Pantetheine 4'-phosphate. ATP + Pantetheine <=> ADP + Pantetheine 4'-phosphate (R02971, EC 2.7.1.33). Catalysed by type III pantothenate kinase: BI317_02580.
* N-((R)-Pantothenoyl)-L-cysteine => (R)-4'-Phosphopantothenoyl-L-cysteine. ATP + N-((R)-Pantothenoyl)-L-cysteine <=> ADP + (R)-4'-Phosphopantothenoyl-L-cysteine (R04391, EC 2.7.1.33). Catalysed by type III pantothenate kinase: BI317_02580.

[Modules complete in this genome]
* Valine/isoleucine biosynthesis, pyruvate => valine / 2-oxobutanoate => isoleucine (M00019)
* Pantothenate biosynthesis, valine/L-aspartate => pantothenate (M00119)
* Coenzyme A biosynthesis, pantothenate => CoA (M00120)
